Organism: Malus domestica
Source: MapMan bin assignment (PLAZA 5.0)

Genes assigned to this bin (1):
- MD10G1083200

MapMan bin: Photosynthesis > photophosphorylation > linear electron flow > ferredoxin-NADP reductase (FNR) activity > FNR membrane-tethering > FNR-interacting protein (TIC62)
Identifier: 1.1.5.2.2.2
Parent bin: Photosynthesis > photophosphorylation > linear electron flow > ferredoxin-NADP reductase (FNR) activity > FNR membrane-tethering
